MapMan bin: Phytohormone action > cytokinin > perception and signal transduction > signal transducer (AHP)
Species: Musa acuminata
Database: MapMan bin assignment (PLAZA 5.0)
Identifier: 11.4.2.2
Parent bin: Phytohormone action > cytokinin > perception and signal transduction

Genes assigned to this bin (9):
Ma02_g02950, Ma07_g14480, Ma07_g14540, Ma08_g07540, Ma09_g15650, Ma10_g14170, Ma11_g10050, Ma11_g23530, Ma11_g24480
